MapMan bin: RNA processing > pre-mRNA splicing > U2-type-intron-specific major spliceosome > U4/U6 small nuclear ribonucleoprotein particle (snRNP) > protein factor (PRPF31)
Species: Brassica rapa
Database: MapMan bin assignment (PLAZA 5.0)
Identifier: 16.2.1.3.3
Parent bin: RNA processing > pre-mRNA splicing > U2-type-intron-specific major spliceosome > U4/U6 small nuclear ribonucleoprotein particle (snRNP)

Genes assigned to this bin (2):
- BraA01t02981Z
- BraA06t24307Z
